Glutathione metabolism - Halobaculum roseum
KEGG pathway hre00480
Organism: Halobaculum roseum (Prokaryotes > Archaea > Methanobacteriota > Halobaculum)
The steps and any description are KEGG's general ones. This genome's genes are matched to them by orthology.
Class: Metabolism > Metabolism of other amino acids

## Reactions
  L-Glutamate => gamma-L-Glutamyl-L-cysteine. ATP + L-Glutamate + L-Cysteine <=> ADP + Orthophosphate + gamma-L-Glutamyl-L-cysteine (R00894, EC 6.3.2.2). Catalysed by glutamate---cysteine ligase / carboxylate-amine ligase: K6T36_04075.
  Glutathione => Cys-Gly + L-Glutamate. Glutathione + H2O <=> Cys-Gly + L-Glutamate (R00494, EC 3.4.19.13). Catalysed by gamma-glutamyltranspeptidase / glutathione hydrolase: K6T36_07250.
  Glutathione + L-Amino acid => (5-L-Glutamyl)-L-amino acid + Cys-Gly. Glutathione + L-Amino acid <=> Cys-Gly + (5-L-Glutamyl)-L-amino acid (R01262, EC 2.3.2.2). Catalysed by gamma-glutamyltranspeptidase / glutathione hydrolase: K6T36_07250.
  R-S-Glutathione => R-S-Cysteinylglycine + L-Glutamate. R-S-Glutathione + H2O <=> R-S-Cysteinylglycine + L-Glutamate (R03916, EC 2.3.2.2). Catalysed by gamma-glutamyltranspeptidase / glutathione hydrolase: K6T36_07250.
  NADP+ => NADPH. Isocitrate + NADP+ <=> 2-Oxoglutarate + CO2 + NADPH + H+ (R00267, EC 1.1.1.42). Catalysed by isocitrate dehydrogenase: icd (K6T36_13905).
  NADP+ => NADPH. 6-Phospho-D-gluconate + NADP+ <=> D-Ribulose 5-phosphate + CO2 + NADPH + H+ (R01528, EC 1.1.1.44). Catalysed by 6-phosphogluconate dehydrogenase: K6T36_08310.
